Purine biosynthesis in Thermosulfurimonas marina SU872

Genome GCF_012317585.1 (Thermodesulfobacteriota); 14 of 20 orthologous groups present.

- PurF, Glutamine phosphoribosylpyrophosphate amidotransferase (COG0034; EC 2.4.2.14): FVE67_RS05270 (WP_168719594.1, 456 aa)
- PurN, Folate-dependent phosphoribosylglycinamide formyltransferase (COG0299; EC 2.1.2.2): FVE67_RS07675 (WP_168720024.1, 263 aa)
- PurL1, Phosphoribosylformylglycinamidine (FGAM) synthase, synthetase domain (COG0046; EC 6.3.5.3): FVE67_RS00885 (WP_246167906.1, 1021 aa)
- PurL2, Phosphoribosylformylglycinamidine (FGAM) synthase, glutamine amidotransferase domain (COG0047; EC 6.3.5.3): FVE67_RS08700 (WP_168720202.1, 274 aa)
- PurS, Phosphoribosylformylglycinamidine (FGAM) synthase, PurS subunit (COG1828; EC 6.3.5.3): FVE67_RS00885 (WP_246167906.1, 1021 aa)
- PurM, Phosphoribosylaminoimidazole (AIR) synthetase (COG0150; EC 6.3.3.1): FVE67_RS05300 (WP_168719600.1, 350 aa)
- PurE, Phosphoribosylcarboxyaminoimidazole (NCAIR) mutase (COG0041; EC 5.4.99.18): FVE67_RS09365 (WP_246167936.1, 155 aa)
- PurC, Phosphoribosylaminoimidazole-succinocarboxamide (SAICAR) synthase (COG0152; EC 6.3.2.6): FVE67_RS01825 (WP_168718971.1, 297 aa)
- PurB, Adenylosuccinate lyase (COG0015; EC 4.3.2.2): FVE67_RS00715 (WP_168718763.1, 441 aa)
- PurH, Phosphoribosylaminoimidazolecarboxamide formyltransferase (AICAR transformylase) (COG0138; EC 2.1.2.3): FVE67_RS00320 (WP_168718688.1, 200 aa), FVE67_RS03445 (WP_210534649.1, 431 aa)
- PurA, Adenylosuccinate synthase (COG0104; EC 6.3.4.4): FVE67_RS01060 (WP_168718827.1, 431 aa)
- GuaB, IMP dehydrogenase/GMP reductase (COG0516; EC 1.1.1.205): FVE67_RS08915 (WP_168720241.1, 491 aa)
- GuaA1, GMP synthase, glutamine amidotransferase domain (COG0518; EC 6.3.5.2): FVE67_RS01650 (WP_168718940.1, 232 aa), FVE67_RS08125 (WP_168720102.1, 515 aa)
- GuaA2, GMP synthase, PP-ATPase domain/subunit (COG0519; EC 6.3.5.2): FVE67_RS08125 (WP_168720102.1, 515 aa)
Not found in this genome: PurD (COG0151), PurT (COG0027), PurU (COG0788), PurK (COG0026), PurP (COG1759), PurO (COG3363)
